Protein modification > targeting peptide maturation > mitochondrion > IMP inner mitochondrial membrane signal peptidase heterodimer
Salvia bowleyana, MapMan bin assignment (PLAZA 5.0)

Identifier: 18.11.2.1
Parent bin: Protein modification > targeting peptide maturation > mitochondrion
Child terms with annotated genes: Protein modification > targeting peptide maturation > mitochondrion > IMP inner mitochondrial membrane signal peptidase heterodimer > component IMP1 (1); Protein modification > targeting peptide maturation > mitochondrion > IMP inner mitochondrial membrane signal peptidase heterodimer > component IMP2 (1)

Protein modification > targeting peptide maturation > mitochondrion > IMP inner mitochondrial membrane signal peptidase heterodimer > component IMP1 (1):
SalBow8G3351

Protein modification > targeting peptide maturation > mitochondrion > IMP inner mitochondrial membrane signal peptidase heterodimer > component IMP2 (1):
SalBow4G0683
